# Skin/Hair/Eye Pigmentation, Variation In, 7

Organism: Mus musculus
Source: Rat Genome Database disease ontology annotations
Evidence codes: ISO sequence orthology

Genes annotated directly (1):
- Kitl (kit ligand): ISO from OMIM; ISO from ClinVar PMID:24033266

Identifier: DOID:9007207
Synonyms: SHEP7; Skin-Hair-Eye Pigmentation 7, Blond-Brown Hair; Skin-Hair-Eye Pigmentation 7, Dark-Light Skin
Parent terms: is a pigmentation disease; is a Skin Abnormalities
